Bladder cancer - Capra hircus (goat)
KEGG pathway chx05219
Organism: Capra hircus (goat) (Eukaryotes > Animals > Mammals > Artiodactyla)
Genes are placed on KEGG's reference pathway by orthology. The organism may not use every step.
Class: Human Diseases > Cancer: specific types

The urothelium covers the luminal surface of almost the entire urinary tract, extending from the renal pelvis, through the ureter and bladder, to the proximal urethra. The majority of urothelial carcinoma are bladder carcinomas, and urothelial carcinomas of the renal pelvis and ureter account for only approximately 7% of the total. Urothelial tumours arise and evolve through divergent phenotypic pathways. Some tumours progress from urothelial hyperplasia to low-grade non-invasive superficial papillary tumours. More aggressive variants arise either from flat, high-grade carcinoma in situ (CIS) and progress to invasive tumours, or they arise de novo as invasive tumours. Low-grade papillary tumors frequently show a constitutive activation of the receptor tyrosine kinase-Ras pathway, exhibiting activating mutations in the HRAS and fibroblast growth factor receptor 3 (FGFR3) genes. In contrast, CIS and invasive tumors frequently show alterations in the TP53 and RB genes and pathways. Invasion and metastases are promoted by several factors that alter the tumour microenvironment, including the aberrant expression of E-cadherins (E-cad), matrix metalloproteinases (MMPs), angiogenic factors such as vascular endothelial growth factor (VEGF).

[Interactions and regulation (reference wiring, genes placed by orthology)]
- HRAS activates BRAF/RAF1/ARAF.
- BRAF/RAF1/ARAF activates MAP2K1/MAP2K2 by phosphorylation.
- MAP2K1/MAP2K2 activates MAPK1/MAPK3 by phosphorylation.
- MAPK1/MAPK3 activates RPS6KA5 by phosphorylation.
- RASSF1 has lost its interaction with HRAS/KRAS/NRAS.
- HRAS/KRAS/NRAS activates BRAF/RAF1/ARAF.
- DAPK2/DAPK3/DAPK1 has lost its interaction with MAPK1/MAPK3.
- 108636541 [CDKN2A] has lost its interaction with MDM2.
- MDM2 inhibits TP53.
- CDKN1A has lost its interaction with the complex of CDK4 + CCND1.
- The complex of CDK4 + CCND1 phosphorylates RB1.
- 108636541 [CDKN2A] has lost its interaction with the complex of CDK4 + CCND1.
- E2F1/E2F2/E2F3 dissociates from RB1.
- EGF activates ERBB2 and EGFR.

[Genes]
- MMP1 (102170620): interstitial collagenase [K01388; EC 3.4.24.7]
- MMP2 (102184364): 72 kDa type IV collagenase [K01398; EC 3.4.24.24]
- MMP9 (102168469): matrix metalloproteinase-9 precursor [K01403; EC 3.4.24.35]
- CDK4 (102171306): cyclin-dependent kinase 4 [K02089; EC 2.7.11.22]
- HRAS (102186668): GTPase HRas isoform X1 [K02833]
- EGF (106502173): LOW QUALITY PROTEIN: pro-epidermal growth factor [K04357]
- EGFR (102172767): epidermal growth factor receptor [K04361; EC 2.7.10.1]
- BRAF (102174360): serine/threonine-protein kinase B-raf isoform X1 [K04365; EC 2.7.11.1]
- RAF1 (108638619): RAF proto-oncogene serine/threonine-protein kinase [K04366; EC 2.7.11.1]
- MAP2K1 (102190520): dual specificity mitogen-activated protein kinase kinase 1 isoform X4 [K04368; EC 2.7.12.2]
- MAP2K2 (102175285): dual specificity mitogen-activated protein kinase kinase 2 [K04369; EC 2.7.12.2]
- MAPK1 (102186040): mitogen-activated protein kinase 1 [K04371; EC 2.7.11.24]
- MAPK3 (102188824): mitogen-activated protein kinase 3 [K04371; EC 2.7.11.24]
- MYC (102171262): myc proto-oncogene protein [K04377]
- RPS6KA5 (102191054): ribosomal protein S6 kinase alpha-5 isoform X1 [K04445; EC 2.7.11.1]
- TP53 (102169621): cellular tumor antigen p53 [K04451]
- CCND1 (102169650): G1/S-specific cyclin-D1 [K04503]
- ERBB2 (102181989): receptor tyrosine-protein kinase erbB-2 [K05083; EC 2.7.10.1]
- VEGFA (100860957): vascular endothelial growth factor A isoform 1 precursor [K05448]
- CDH1 (102170451): cadherin-1 [K05689]
- SRC (102182890): proto-oncogene tyrosine-protein kinase Src isoform X1 [K05704; EC 2.7.10.2]
- RB1 (102183886): retinoblastoma-associated protein [K06618]
- E2F3 (102169535): transcription factor E2F3 isoform X1 [K06620]
- 108636541: cyclin-dependent kinase inhibitor 2A [K06621]
- CDKN1A (102179898): cyclin-dependent kinase inhibitor 1 [K06625]
- MDM2 (102173163): E3 ubiquitin-protein ligase Mdm2 [K06643; EC 2.3.2.27]
- KRAS (102172519): GTPase KRas isoform X1 [K07827]
- NRAS (102187180): GTPase NRas [K07828]
- HBEGF (102185462): proheparin-binding EGF-like growth factor [K08523]
- DAPK2 (102169967): death-associated protein kinase 2 [K08803; EC 2.7.11.1]
- DAPK3 (102176318): death-associated protein kinase 3 [K08803; EC 2.7.11.1]
- DAPK1 (102185182): death-associated protein kinase 1 isoform X1 [K08803; EC 2.7.11.1]
- ARAF (102169370): serine/threonine-protein kinase A-Raf isoform X1 [K08845; EC 2.7.11.1]
- E2F2 (102186169): transcription factor E2F2 [K09389]
- RASSF1 (102171933): Ras association domain-containing protein 1 [K09850]
- CXCL8 (102178438): interleukin-8 [K10030]
- THBS1 (100860971): thrombospondin-1 isoform X1 [K16857]
- E2F1 (102173018): transcription factor E2F1 [K17454]
- UPK3A (102177602): uroplakin-3a [K19520]
